O-Antigen nucleotide sugar biosynthesis - Cruoricaptor ignavus
KEGG pathway civ00541
Organism: Cruoricaptor ignavus (Prokaryotes > Bacteria > Bacteroidota > Cruoricaptor)
Genes are placed on KEGG's reference pathway by orthology. The organism may not use every step.
Only part of this genome's gene assignments is listed here.
Class: Metabolism > Glycan biosynthesis and metabolism

CMP-KDO biosynthesis, ribulose-5P => CMP-KDO (module M00063, complete in this genome):
1. D-Ribulose 5-phosphate <=> D-Arabinose 5-phosphate. D-Arabinose 5-phosphate <=> D-Ribulose 5-phosphate (R01530, EC 5.3.1.13). Catalysed by arabinose-5-phosphate isomerase: IMZ16_01300.
2. D-Arabinose 5-phosphate => 3-Deoxy-D-manno-octulosonate 8-phosphate. 3-Deoxy-D-manno-octulosonate 8-phosphate + Orthophosphate <=> Phosphoenolpyruvate + D-Arabinose 5-phosphate + H2O (R03254, EC 2.5.1.55). Catalysed by 2-dehydro-3-deoxyphosphooctonate aldolase (KDO 8-P synthase): kdsA (IMZ16_10150).
3. 3-Deoxy-D-manno-octulosonate 8-phosphate => 3-Deoxy-D-manno-octulosonate. 3-Deoxy-D-manno-octulosonate 8-phosphate + H2O <=> 3-Deoxy-D-manno-octulosonate + Orthophosphate (R03350, EC 3.1.3.45). Catalysed by 3-deoxy-D-manno-octulosonate 8-phosphate phosphatase (KDO 8-P phosphatase): IMZ16_07315.
4. 3-Deoxy-D-manno-octulosonate => CMP-3-deoxy-D-manno-octulosonate. CTP + 3-Deoxy-D-manno-octulosonate <=> Diphosphate + CMP-3-deoxy-D-manno-octulosonate (R03351, EC 2.7.7.38). Catalysed by 3-deoxy-manno-octulosonate cytidylyltransferase (CMP-KDO synthetase): kdsB (IMZ16_10095).

dTDP-L-Rha biosynthesis, Glc-1P => dTDP-L-Rha (module M00793, complete in this genome):
1. D-Glucose 1-phosphate => dTDP-glucose. dTTP + D-Glucose 1-phosphate <=> Diphosphate + dTDP-glucose (R02328, EC 2.7.7.24). Catalysed by glucose-1-phosphate thymidylyltransferase: IMZ16_03460, rfbA (IMZ16_09170).
2. dTDP-glucose => dTDP-4-oxo-6-deoxy-D-glucose. dTDP-glucose <=> dTDP-4-oxo-6-deoxy-D-glucose + H2O (R06513, EC 4.2.1.46). Catalysed by dTDP-glucose 4,6-dehydratase: rfbB (IMZ16_09160).
3. dTDP-4-oxo-6-deoxy-D-glucose <=> dTDP-4-dehydro-beta-L-rhamnose (R06514, EC 5.1.3.13). Catalysed by dTDP-4-dehydrorhamnose 3,5-epimerase: rfbC (IMZ16_09155).
4. dTDP-4-dehydro-beta-L-rhamnose => dTDP-L-rhamnose. dTDP-L-rhamnose + NADP+ <=> dTDP-4-dehydro-beta-L-rhamnose + NADPH + H+ (R02777, EC 1.1.1.133). Catalysed by dTDP-4-dehydrorhamnose reductase: rfbD (IMZ16_07945).

UDP-ManNAc3NAcA biosynthesis, UDP-GlcNAc => UDP-ManNAc3NAcA (module M01035, partly present):
1. UDP-N-acetyl-alpha-D-glucosamine => UDP-N-acetyl-2-amino-2-deoxy-D-glucuronate. UDP-N-acetyl-alpha-D-glucosamine + 2 NAD+ + H2O <=> UDP-N-acetyl-2-amino-2-deoxy-D-glucuronate + 2 NADH + 2 H+ (R00421, EC 1.1.1.136). Catalysed by UDP-N-acetyl-D-glucosamine/UDP-N-acetyl-D-galactosamine dehydrogenase: IMZ16_07460.
2. UDP-N-acetyl-2-amino-2-deoxy-D-glucuronate => UDP-2-acetamido-2-deoxy-alpha-D-ribo-hex-3-uluronate. UDP-N-acetyl-2-amino-2-deoxy-D-glucuronate + NAD+ <=> UDP-2-acetamido-2-deoxy-alpha-D-ribo-hex-3-uluronate + NADH + H+ (R10140, EC 1.1.1.335). Catalysed by UDP-N-acetyl-2-amino-2-deoxyglucuronate dehydrogenase: IMZ16_09065.
3. UDP-2-acetamido-2-deoxy-alpha-D-ribo-hex-3-uluronate => UDP-2-acetamido-3-amino-2,3-dideoxy-alpha-D-glucuronate. UDP-2-acetamido-2-deoxy-alpha-D-ribo-hex-3-uluronate + L-Glutamate <=> UDP-2-acetamido-3-amino-2,3-dideoxy-alpha-D-glucuronate + 2-Oxoglutarate (R10141, EC 2.6.1.98). Catalysed by UDP-2-acetamido-2-deoxy-ribo-hexuluronate aminotransferase: IMZ16_00650.
4. UDP-2-acetamido-3-amino-2,3-dideoxy-alpha-D-glucuronate => UDP-2,3-diacetamido-2,3-dideoxy-alpha-D-glucuronate. Reaction R10100.
5. UDP-2,3-diacetamido-2,3-dideoxy-alpha-D-glucuronate => UDP-2,3-diacetamido-2,3-dideoxy-alpha-D-mannuronate. Reaction R09600.

Further reactions:
  UDP-glucose => UDP-glucuronate. UDP-glucose + H2O + 2 NAD+ <=> UDP-glucuronate + 2 NADH + 2 H+ (R00286, EC 1.1.1.22). Catalysed by UDPglucose 6-dehydrogenase: IMZ16_07555.
  UDP-N-acetyl-D-galactosamine => UDP-N-acetyl-D-galactosaminuronic acid. UDP-N-acetyl-D-galactosamine + 2 NAD+ + H2O <=> UDP-N-acetyl-D-galactosaminuronic acid + 2 NADH + 2 H+ (R06894, EC 1.1.1.-). Catalysed by UDP-N-acetyl-D-glucosamine/UDP-N-acetyl-D-galactosamine dehydrogenase: IMZ16_07460.
  UDP-N-acetyl-alpha-D-glucosamine <=> UDP-N-acetyl-D-mannosamine (R00420, EC 5.1.3.14). Catalysed by UDP-N-acetylglucosamine 2-epimerase (non-hydrolysing): wecB (IMZ16_09095).
  D-Mannose 1-phosphate <=> GDP-mannose. GTP + D-Mannose 1-phosphate <=> Diphosphate + GDP-mannose (R00885, EC 2.7.7.13). Catalysed by mannose-1-phosphate guanylyltransferase: IMZ16_06330.

Modules complete in this genome:
  CMP-KDO biosynthesis, ribulose-5P => CMP-KDO (M00063)
  dTDP-L-Rha biosynthesis, Glc-1P => dTDP-L-Rha (M00793)
